Fatty acids biosynthesis in Periweissella cryptocerci 26KH-42

Genome GCF_004358325.1 (Bacilli); 10 of 15 orthologous groups present.

- AccA, Acetyl-CoA carboxylase alpha subunit (COG0825; EC 6.4.1.2): EQG49_RS01135 (WP_133362234.1, 260 aa)
- AccB, Biotin carboxyl carrier protein (COG0511): EQG49_RS01155 (WP_133362238.1, 147 aa)
- AccD, Acetyl-CoA carboxylase beta subunit (COG0777; EC 6.4.1.2): EQG49_RS01140 (WP_133362235.1, 275 aa)
- FabD, Malonyl CoA-acyl carrier protein transacylase (COG0331; EC 2.3.1.39): EQG49_RS01170 (WP_133362241.1, 319 aa)
- FabH, 3-oxoacyl-[acyl-carrier-protein] synthase III (COG0332; EC 2.3.1.41;EC 2.3.1.180): EQG49_RS01185 (WP_133362243.1, 327 aa)
- FabG, 3-oxoacyl-[acyl-carrier-protein] reductase (COG1028; EC 1.1.1.100): EQG49_RS00010 (WP_133362018.1, 247 aa), EQG49_RS01165 (WP_133362240.1, 243 aa), EQG49_RS01500 (WP_133362305.1, 244 aa), EQG49_RS05320 (WP_133364535.1, 261 aa), EQG49_RS07255 (WP_133363349.1, 256 aa), EQG49_RS09680 (WP_133363788.1, 258 aa), EQG49_RS10380 (WP_133363896.1, 251 aa)
- FabA, 3-hydroxymyristoyl/3-hydroxydecanoyl-[acyl carrier protein] dehydratase (COG0764; EC 4.2.1.59): EQG49_RS01150 (WP_133362237.1, 144 aa), EQG49_RS01190 (WP_133362244.1, 146 aa)
- FabB, 3-oxoacyl-[acyl-carrier-protein] synthase (COG0304; EC 2.3.1.41): EQG49_RS01160 (WP_133362239.1, 410 aa)
- PaaJ, Acetyl-CoA acetyltransferase (COG0183; EC 2.3.1.9): EQG49_RS01355 (WP_133362276.1, 395 aa)
- AcpP, Acyl carrier protein (COG0236): EQG49_RS01180 (WP_133362242.1, 79 aa), EQG49_RS11500 (WP_133364108.1, 83 aa)
Not found in this genome: AccC (COG0439), FabI (COG0623), FadB (COG1250), CaiD (COG1024), CaiA (COG1960)
